Rap1 signaling pathway - Rhinolophus ferrumequinum (greater horseshoe bat)
KEGG pathway rfq04015
Organism: Rhinolophus ferrumequinum (greater horseshoe bat) (Eukaryotes > Animals > Mammals > Chiroptera)
Genes are placed on KEGG's reference pathway by orthology. The organism may not use every step.
Class: Environmental Information Processing > Signal transduction

Rap1 is a small GTPase that controls diverse processes, such as cell adhesion, cell-cell junction formation and cell polarity. Like all G proteins, Rap1 cycles between an inactive GDP-bound and an active GTP-bound conformation. A variety of extracellular signals control this cycle through the regulation of several unique guanine nucleotide exchange factors (GEFs) and GTPase activating proteins (GAPs). Rap1 plays a dominant role in the control of cell-cell and cell-matrix interactions by regulating the function of integrins and other adhesion molecules in various cell types. Rap1 also regulates MAP kinase (MAPK) activity in a manner highly dependent on the context of cell types.

Interactions and regulation (reference wiring, genes placed by orthology)
Key: -> activation, -| inhibition, => induced expression, =| repressed expression, --- binding, -+- dissociation, ..> indirect effect, -/- lost interaction, ... state change.
DRD2/CNR1 -> GNAI1 group (GNAI1, GNAI3, GNAI2, GNAO1)
Calcium cation --- CALM1 group (CALM1, CALML4, CALML6, CALM2, CALM3, 117013546 [CALM], 117019182 [CALM], 117019237 [CALM])
CALM1 group -> ADCY1 group (ADCY1, ADCY2, ADCY3, ADCY4, ADCY5, ADCY6, ADCY7, ADCY8, ADCY9)
ADCY1 group -> 3',5'-Cyclic AMP
3',5'-Cyclic AMP -> RAPGEF3/RAPGEF4
RAPGEF3/RAPGEF4 -> RAP1A/RAP1B
MRAS -| RAPGEF5
RAPGEF5 -> RAP1A/RAP1B
GDP --- RAP1A/RAP1B
DOCK4 -> RAP1A/RAP1B
RAP1GAP -> RAP1A/RAP1B
RAP1A/RAP1B -> APBB1IP; ARAP3; the complex of SRC + FARP2; the complex of VAV3/VAV2/VAV1 + TIAM1; AFDN; KRIT1; RGS14; RASSF5; PRKD1/PRKD3/PRKD2; BRAF; MAP2K3/MAP2K6/117018399 [MAP2K3]; PIK3CD group (PIK3CD, PIK3CA, PIK3CB, PIK3R1, PIK3R3, PIK3R2); PLCE1
RAP1A/RAP1B -| ID1; RALGDS
RALGDS -> RALA/RALB; RAC1/RAC2/RAC3
ID1 -| THBS1
ARAP3 -> RHOA
RHOA -> ACTG1/ACTB
APBB1IP -> TLN2/TLN1; PFN1 group (PFN1, PFN3, PFN2, 117014965 [PFN]); VASP/ENAH/EVL
TLN2/TLN1 -> ITGA2B/ITGB3
VASP/ENAH/EVL -> ACTG1/ACTB
PFN1 group -> ACTG1/ACTB
the complex of SRC + FARP2 -> CDC42
CDC42 -> ACTG1/ACTB; the complex of PRKCZ/PRKCI + PARD6G/PARD6B/PARD6A + PARD3
RASSF5 -> ITGAL group (ITGAL, ITGAM, ITGB2, ITGB1)
RGS14 -> ITGAL group
KRIT1 -> CTNNB1
CTNNB1 -> CDH1
AFDN -> CTNND1
AFDN -| SIPA1
SIPA1 -> RAP1A/RAP1B
CTNND1 -> CDH1
the complex of VAV3/VAV2/VAV1 + TIAM1 -> RAC1/RAC2/RAC3
RAC1/RAC2/RAC3 -> the complex of PRKCZ/PRKCI + PARD6G/PARD6B/PARD6A + PARD3
PIK3CD group -> AKT3/AKT1/AKT2
MAP2K3/MAP2K6/117018399 [MAP2K3] -> MAPK14 group (MAPK14, MAPK13, MAPK11, MAPK12)
BRAF -> MAP2K1/MAP2K2
MAP2K1/MAP2K2 -> MAPK1 (phosphorylation)
PRKD1/PRKD3/PRKD2 -> ITGAL group
F2R group (F2R, F2RL3, P2RY1, LPAR1, LPAR2, LPAR3, LPAR4, LPAR5, ADORA2A, ADORA2B) -> GNAS/117015708 [GNAS]; GNAQ
GNAQ -> PLCB1 group (PLCB1, PLCB4, PLCB2, PLCB3)
PLCB1 group -> Diacylglycerol; Calcium cation
Calcium cation -> RASGRP2
RASGRP2 -> RAP1A/RAP1B
Diacylglycerol -> RASGRP3
RASGRP3 -> RAP1A/RAP1B
GNAS/117015708 [GNAS] -> ADCY1 group
SIPA1L1 -> RAP1A/RAP1B
SIPA1L2 -> RAP1A/RAP1B
EGF group (EGF, FGF1, FGF2, FGF18, FGF20, FGF9, FGF5, FGF7, FGF10, FGF16, FGF6, FGF3, FGF4, FGF8, FGF17, FGF22, FGF19, FGF21, FGF23, NGF, INS, IGF1, PDGFA, PDGFB, PDGFD, PDGFC, CSF1, KITLG, VEGFA, VEGFB, PGF, VEGFC, VEGFD, HGF, ANGPT1, ANGPT2, ANGPT4, EFNA3, EFNA1, EFNA4, EFNA5, 117038068 [EFNA]) -> EGFR group (EGFR, FGFR1, FGFR2, FGFR3, FGFR4, NGFR, INSR, IGF1R, PDGFRA, PDGFRB, CSF1R, KIT, FLT1, FLT4, KDR, MET, TEK, EPHA2, 117026978 [FLT1])
EGFR group -> PLCB1 group; CRK/CRKL
CRK/CRKL -> RAPGEF1
RAPGEF1 -> RAP1A/RAP1B
CDH1 -> RAPGEF1
BCAR1 -> CRK/CRKL
117017992 [TRBV] -> LAT
LAT -> the complex of LCP2 + FYB1 + SKAP1
CTNNB1 -> MAGI1/MAGI2/MAGI3
MAGI1/MAGI2/MAGI3 -> RAPGEF2/RAPGEF6
RAPGEF2/RAPGEF6 -> RAP1A/RAP1B
PLCG1 -> Diacylglycerol; Calcium cation
Diacylglycerol -> PRKCA/PRKCB/PRKCG
PRKCA/PRKCB/PRKCG -> PRKD1/PRKD3/PRKD2
PRKD1/PRKD3/PRKD2 -> RAP1A/RAP1B
the complex of LCP2 + SKAP1 -> RAP1A/RAP1B
GTP --- RAP1A/RAP1B
HRAS group (HRAS, KRAS, NRAS, RRAS, 117013636 [HRAS]) -> BRAF; RAF1; PLCE1
HRAS group --- GTP
RAF1 -> MAP2K1/MAP2K2

Genes
PARD6G (117011950): partitioning defective 6 homolog gamma [K06093]
KRIT1 (117012108): krev interaction trapped protein 1 isoform X1 [K17705]
DOCK4 (117012157): dedicator of cytokinesis protein 4 isoform X1 [K17697]
EGFR (117012187): epidermal growth factor receptor isoform X1 [K04361; EC 2.7.10.1]
RAPGEF5 (117012263): rap guanine nucleotide exchange factor 5 isoform X1 [K08019]
ADCY1 (117012305): adenylate cyclase type 1 isoform X1 [K08041; EC 4.6.1.1]
MAGI2 (117012347): membrane-associated guanylate kinase, WW and PDZ domain-containing protein 2 isoform X1 [K05629]
RALA (117012416): ras-related protein Ral-A [K07834]
GNAI1 (117012484): guanine nucleotide-binding protein G(i) subunit alpha-1 [K04630]
PRKCI (117012516): protein kinase C iota type [K06069; EC 2.7.11.13]
HGF (117012542): hepatocyte growth factor isoform X1 [K05460]
ITGA2B (117012624): integrin alpha-IIb [K06476]
RAC3 (117012711): ras-related C3 botulinum toxin substrate 3 isoform X1 [K07861]
PRKCA (117012818): protein kinase C alpha type isoform X1 [K02677; EC 2.7.11.13]
CRK (117012945): adapter molecule crk isoform X1 [K04438]
ACTG1 (117013189): actin, cytoplasmic 2 [K05692]
MAP2K3 (117013305): dual specificity mitogen-activated protein kinase kinase 3 isoform X1 [K04432; EC 2.7.12.2]
SKAP1 (117013366): src kinase-associated phosphoprotein 1 [K17699]
ITGB3 (117013435): integrin beta-3 [K06493]
ADORA2B (117013484): adenosine receptor A2b [K04267]
117013546: calmodulin-1-like [K02183]
117013636: GTPase HRas-like [K02833]
MAP2K6 (117013904): dual specificity mitogen-activated protein kinase kinase 6 isoform X1 [K04433; EC 2.7.12.2]
NGFR (117013914): tumor necrosis factor receptor superfamily member 16 [K02583]
PFN1 (117013937): profilin-1 isoform X1 [K05759]
EFNA3 (117014273): ephrin-A3 isoform X1 [K05462]
GNAI3 (117014645): guanine nucleotide-binding protein G(i) subunit alpha [K04630]
MAGI3 (117014665): membrane-associated guanylate kinase, WW and PDZ domain-containing protein 3 isoform X1 [K06112]
NRAS (117014672): GTPase NRas [K07828]
EFNA1 (117014777): ephrin-A1 [K05462]
RAP1A (117014781): ras-related protein Rap-1A isoform X1 [K04353]
VAV3 (117014800): guanine nucleotide exchange factor VAV3 isoform X1 [K05730]
NGF (117014821): beta-nerve growth factor [K02582]
EFNA4 (117014844): ephrin-A4 isoform X1 [K05462]
RASSF5 (117014861): ras association domain-containing protein 5 isoform X1 [K08015]
117014965: profilin-2-like [K05759]
CSF1 (117014994): macrophage colony-stimulating factor 1 isoform X1 [K05453]
GNAS (117015705): guanine nucleotide-binding protein G(s) subunit alpha isoforms XLas isoform X1 [K04632]
117015708: neuroendocrine secretory protein 55 [K04632]
PLCB1 (117015870): 1-phosphatidylinositol 4,5-bisphosphate phosphodiesterase beta-1 isoform X1 [K05858; EC 3.1.4.11]
ANGPT4 (117015886): angiopoietin-4 [K05467]
PLCG1 (117015909): 1-phosphatidylinositol 4,5-bisphosphate phosphodiesterase gamma-1 isoform X1 [K01116; EC 3.1.4.11]
SRC (117015911): proto-oncogene tyrosine-protein kinase Src isoform X1 [K05704; EC 2.7.10.2]
PLCB4 (117015942): 1-phosphatidylinositol 4,5-bisphosphate phosphodiesterase beta-4 isoform X1 [K05858; EC 3.1.4.11]
PARD6B (117016258): partitioning defective 6 homolog beta isoform X1 [K06093]
ID1 (117016339): DNA-binding protein inhibitor ID-1 [K04680]
RAC1 (117016447): ras-related C3 botulinum toxin substrate 1 [K04392]
MAPK14 (117016461): mitogen-activated protein kinase 14 isoform X1 [K04441; EC 2.7.11.24]
PFN3 (117016473): profilin-3 [K05759]
CSF1R (117016537): macrophage colony-stimulating factor 1 receptor [K05090; EC 2.7.10.1]
FGF1 (117016625): fibroblast growth factor 1 isoform X1 [K18496]
PDGFRB (117016666): platelet-derived growth factor receptor beta isoform X1 [K05089; EC 2.7.10.1]
RAPGEF6 (117016739): rap guanine nucleotide exchange factor 6 isoform X1 [K08020]
FGF18 (117016767): fibroblast growth factor 18 [K04358]
VEGFA (117016780): vascular endothelial growth factor A isoform X1 [K05448]
ACTB (117016810): actin, cytoplasmic 1 [K05692]
PDGFA (117016876): platelet-derived growth factor subunit A isoform X1 [K04359]
LCP2 (117016883): lymphocyte cytosolic protein 2 [K07361]
ARAP3 (117016949): arf-GAP with Rho-GAP domain, ANK repeat and PH domain-containing protein 3 isoform X1 [K12490]
FLT4 (117016973): vascular endothelial growth factor receptor 3 isoform X1 [K05097; EC 2.7.10.1]
RGS14 (117017034): regulator of G-protein signaling 14 [K17706]
FGFR4 (117017069): fibroblast growth factor receptor 4 [K05095; EC 2.7.10.1]
MAPK1 (117017296): mitogen-activated protein kinase 1 [K04371; EC 2.7.11.24]
CRKL (117017506): crk-like protein [K04438]
ADORA2A (117017888): adenosine receptor A2a [K04266]
117017992: T-cell receptor beta chain V region [K10785]
BRAF (117018062): serine/threonine-protein kinase B-raf isoform X1 [K04365; EC 2.7.11.1]
MET (117018153): hepatocyte growth factor receptor isoform X1 [K05099; EC 2.7.10.1]
117018399: dual specificity mitogen-activated protein kinase kinase 3 [K04432; EC 2.7.12.2]
AKT3 (117018458): RAC-gamma serine/threonine-protein kinase isoform X1 [K04456; EC 2.7.11.1]
ENAH (117018495): protein enabled homolog isoform X1 [K05746]
SIPA1L2 (117018567): signal-induced proliferation-associated 1-like protein 2 isoform X1 [K17702]
IGF1R (117018797): insulin-like growth factor 1 receptor [K05087; EC 2.7.10.1]
AFDN (117019071): afadin isoform X1 [K05702]
APBB1IP (117019151): amyloid beta A4 precursor protein-binding family B member 1-interacting protein [K17704]
117019182: calmodulin-like [K02183]
117019237: calmodulin-like protein 3 [K02183]
LAT (117019393): linker for activation of T-cells family member 1 isoform X1 [K07362]
PRKCB (117019414): protein kinase C beta type isoform X1 [K19662; EC 2.7.11.13]
ITGAM (117019454): integrin alpha-M [K06461]
ADCY9 (117019474): adenylate cyclase type 9 [K08049; EC 4.6.1.1]
GRIN2A (117019640): glutamate receptor ionotropic, NMDA 2A [K05209]
ITGAL (117019780): integrin alpha-L isoform X1 [K05718]
CNR1 (117019892): cannabinoid receptor 1 [K04277]
MAPK13 (117020595): mitogen-activated protein kinase 13 [K04441; EC 2.7.11.24]
VEGFC (117021086): vascular endothelial growth factor C isoform X1 [K05449]
FGFR1 (117021283): fibroblast growth factor receptor 1 isoform X1 [K04362; EC 2.7.10.1]
FLT1 (117021297): vascular endothelial growth factor receptor 1 [K05096; EC 2.7.10.1]
ANGPT2 (117021387): angiopoietin-2 isoform X1 [K05466]
FGF20 (117021496): fibroblast growth factor 20 [K04358]
FGF9 (117021758): fibroblast growth factor 9 [K04358]
EGF (117021897): pro-epidermal growth factor isoform X1 [K04357]
PDGFRA (117022011): platelet-derived growth factor receptor alpha isoform X1 [K04363; EC 2.7.10.1]
PARD3 (117022147): partitioning defective 3 homolog isoform X1 [K04237]
FGFR3 (117022243): fibroblast growth factor receptor 3 isoform X1 [K05094; EC 2.7.10.1]
ITGB1 (117022297): LOW QUALITY PROTEIN: integrin beta-1 [K05719]
FGF5 (117022308): fibroblast growth factor 5 isoform X1 [K04358]
KIT (117022389): mast/stem cell growth factor receptor Kit isoform X1 [K05091; EC 2.7.10.1]
KDR (117022432): vascular endothelial growth factor receptor 2 isoform X1 [K05098; EC 2.7.10.1]
PGF (117022809): placenta growth factor isoform X1 [K16859]
CALM1 (117022841): calmodulin-1 [K02183]
MAP2K1 (117022968): dual specificity mitogen-activated protein kinase kinase 1 [K04368; EC 2.7.12.2]
CALML4 (117023064): LOW QUALITY PROTEIN: calmodulin-like protein 4 [K02183]
TLN2 (117023092): talin-2 isoform X1 [K06271]
SIPA1L1 (117023279): signal-induced proliferation-associated 1-like protein 1 isoform X1 [K17701]
FGF7 (117023393): fibroblast growth factor 7 [K04358]
EVL (117023511): ena/VASP-like protein isoform X1 [K23487]
AKT1 (117023560): RAC-alpha serine/threonine-protein kinase isoform X1 [K04456; EC 2.7.11.1]
THBS1 (117023582): thrombospondin-1 [K16857]
PRKD1 (117024007): serine/threonine-protein kinase D1 isoform X1 [K06070; EC 2.7.11.13]
PLCB2 (117024110): 1-phosphatidylinositol 4,5-bisphosphate phosphodiesterase beta-2 [K05858; EC 3.1.4.11]
ADCY4 (117024169): adenylate cyclase type 4 isoform X1 [K08044; EC 4.6.1.1]
PIK3R1 (117024531): phosphatidylinositol 3-kinase regulatory subunit alpha isoform X1 [K02649]
ADCY2 (117025090): adenylate cyclase type 2 [K08042; EC 4.6.1.1]
EFNA5 (117025140): ephrin-A5 isoform X1 [K05462]
FYB1 (117025238): FYN-binding protein 1 [K17698]
F2R (117025288): proteinase-activated receptor 1 [K03914]
FGF10 (117025364): fibroblast growth factor 10 [K04358]
VEGFD (117025800): vascular endothelial growth factor D [K05449]
LPAR4 (117025847): lysophosphatidic acid receptor 4 [K04275]
RALB (117026093): ras-related protein Ral-B [K07835]
RAPGEF4 (117026182): rap guanine nucleotide exchange factor 4 isoform X1 [K04351]
FARP2 (117026309): FERM, ARHGEF and pleckstrin domain-containing protein 2 [K06082]
CALML6 (117026472): calmodulin-like protein 6 [K02183]
LPAR3 (117026509): lysophosphatidic acid receptor 3 isoform X1 [K04294]
PRKCZ (117026739): protein kinase C zeta type isoform X1 [K18952; EC 2.7.11.13]
117026978: vascular endothelial growth factor receptor kdr-like [K05096; EC 2.7.10.1]
CDC42 (117026985): cell division control protein 42 homolog isoform X1 [K04393]
PIK3R3 (117027160): phosphoinositide-3-kinase regulatory subunit alpha/beta/delta [K02649]
EPHA2 (117027437): ephrin type-A receptor 2 isoform X1 [K05103; EC 2.7.10.1]
PIK3CD (117027443): phosphatidylinositol 4,5-bisphosphate 3-kinase catalytic subunit delta isoform isoform X1 [K00922; EC 2.7.1.153]
RAP1GAP (117027530): rap1 GTPase-activating protein 1 isoform X1 [K17700]
FGF16 (117027635): fibroblast growth factor 16 [K04358]
ADCY6 (117028303): adenylate cyclase type 6 [K08046; EC 4.6.1.1]
IGF1 (117028523): insulin-like growth factor I isoform X1 [K05459]
RAPGEF3 (117028527): rap guanine nucleotide exchange factor 3 isoform X1 [K08014]
FGF23 (117028661): fibroblast growth factor 23 [K22428]
RAP1B (117028675): ras-related protein Rap-1b [K07836]
FGF6 (117028974): fibroblast growth factor 6 [K04358]
KRAS (117028978): GTPase KRas isoform X1 [K07827]
PDGFB (117029043): platelet-derived growth factor subunit B [K17386]
MAPK11 (117029085): mitogen-activated protein kinase 11 isoform X1 [K04441; EC 2.7.11.24]
RAC2 (117029121): ras-related C3 botulinum toxin substrate 2 [K07860]
KITLG (117029147): kit ligand isoform X1 [K05461]
MAPK12 (117029232): mitogen-activated protein kinase 12 isoform X1 [K04441; EC 2.7.11.24]
LPAR5 (117029393): lysophosphatidic acid receptor 5 [K08390]
GRIN2B (117029473): glutamate receptor ionotropic, NMDA 2B [K05210]
HRAS (117029835): LOW QUALITY PROTEIN: GTPase HRas [K02833]
RASGRP2 (117029919): RAS guanyl-releasing protein 2 isoform X1 [K12361]
INS (117030020): insulin [K04526]
FGF3 (117030196): fibroblast growth factor 3 [K04358]
FGF19 (117030197): fibroblast growth factor 19 [K22603]
FGF4 (117030198): fibroblast growth factor 4 [K04358]
PLCB3 (117030619): 1-phosphatidylinositol 4,5-bisphosphate phosphodiesterase beta-3 [K05858; EC 3.1.4.11]
CTNND1 (117030705): catenin delta-1 isoform X1 [K05690]
SIPA1 (117030865): signal-induced proliferation-associated protein 1 [K08013]
TIAM1 (117030926): T-lymphoma invasion and metastasis-inducing protein 1 isoform X1 [K05731]
ADCY5 (117031053): adenylate cyclase type 5 isoform X1 [K08045; EC 4.6.1.1]
PDGFD (117031167): platelet-derived growth factor D isoform X1 [K05450]
DRD2 (117031342): D(2) dopamine receptor isoform X1 [K04145]
VEGFB (117031344): vascular endothelial growth factor B isoform X1 [K16858]
TLN1 (117031473): talin-1 isoform X1 [K06271]
PFN2 (117031723): profilin-2 isoform X1 [K05759]
GNAQ (117031869): guanine nucleotide-binding protein G(q) subunit alpha [K04634]
RAPGEF1 (117031873): rap guanine nucleotide exchange factor 1 isoform X1 [K06277]
VAV2 (117031882): guanine nucleotide exchange factor VAV2 isoform X1 [K05730]
GRIN1 (117031907): glutamate receptor ionotropic, NMDA 1 isoform X1 [K05208]
RALGDS (117032148): ral guanine nucleotide dissociation stimulator isoform X1 [K08732]
TEK (117032285): angiopoietin-1 receptor isoform X1 [K05121; EC 2.7.10.1]
LPAR1 (117032311): lysophosphatidic acid receptor 1 [K04289]
ADCY3 (117032856): adenylate cyclase type 3 isoform X1 [K08043; EC 4.6.1.1]
PRKD3 (117032931): serine/threonine-protein kinase D3 [K06070; EC 2.7.11.13]
CALM2 (117033010): calmodulin-2 [K02183]
RASGRP3 (117033403): ras guanyl-releasing protein 3 isoform X1 [K12362]
ADCY8 (117033942): adenylate cyclase type 8 isoform X1 [K08048; EC 4.6.1.1]
ANGPT1 (117034118): angiopoietin-1 isoform X1 [K05465]
ADCY7 (117034378): adenylate cyclase type 7 isoform X1 [K08047; EC 4.6.1.1]
GNAO1 (117034411): guanine nucleotide-binding protein G(o) subunit alpha isoform X1 [K04534]
RRAS (117034458): ras-related protein R-Ras [K07829]
SIPA1L3 (117034465): LOW QUALITY PROTEIN: signal-induced proliferation-associated 1-like protein 3 [K17703]
BCAR1 (117034639): LOW QUALITY PROTEIN: breast cancer anti-estrogen resistance protein 1 [K05726]
VASP (117034647): vasodilator-stimulated phosphoprotein isoform X1 [K06274]
CDH1 (117034767): cadherin-1 [K05689]
CALM3 (117034856): calmodulin-3 [K02183]
FGF21 (117035017): fibroblast growth factor 21 [K22429]
PIK3CA (117035064): phosphatidylinositol 4,5-bisphosphate 3-kinase catalytic subunit alpha isoform [K00922; EC 2.7.1.153]
AKT2 (117035083): RAC-beta serine/threonine-protein kinase [K04456; EC 2.7.11.1]
PARD6A (117035123): partitioning defective 6 homolog alpha isoform X1 [K06093]
PRKCG (117035150): protein kinase C gamma type [K19663; EC 2.7.11.13]
PRKD2 (117035187): serine/threonine-protein kinase D2 [K06070; EC 2.7.11.13]
FGFR2 (117035827): fibroblast growth factor receptor 2 isoform X1 [K05093; EC 2.7.10.1]
PLCE1 (117036083): 1-phosphatidylinositol 4,5-bisphosphate phosphodiesterase epsilon-1 isoform X1 [K05860; EC 3.1.4.11]
FGF8 (117036181): fibroblast growth factor 8 isoform X1 [K04358]
RHOA (117036663): transforming protein RhoA [K04513]
MAGI1 (117036734): membrane-associated guanylate kinase, WW and PDZ domain-containing protein 1 isoform X1 [K05631]
CTNNB1 (117036790): catenin beta-1 [K02105]
ITGB2 (117036801): integrin beta-2 [K06464]
MRAS (117036845): ras-related protein M-Ras [K07831]
GNAI2 (117036905): guanine nucleotide-binding protein G(i) subunit alpha-2 [K04630]
PIK3CB (117037029): phosphatidylinositol 4,5-bisphosphate 3-kinase catalytic subunit beta isoform [K00922; EC 2.7.1.153]
RAF1 (117037259): RAF proto-oncogene serine/threonine-protein kinase isoform X1 [K04366; EC 2.7.11.1]
LPAR2 (117037446): lysophosphatidic acid receptor 2 [K04291]
MAP2K2 (117037633): dual specificity mitogen-activated protein kinase kinase 2 [K04369; EC 2.7.12.2]
RAPGEF2 (117037655): rap guanine nucleotide exchange factor 2 isoform X1 [K08018]
INSR (117037841): insulin receptor isoform X1 [K04527; EC 2.7.10.1]
FGF2 (117037862): LOW QUALITY PROTEIN: fibroblast growth factor 2 [K18497]
117038068: ephrin-A2 isoform X1 [K05462]
F2RL3 (117038118): proteinase-activated receptor 4 [K04236]
FGF17 (117038202): fibroblast growth factor 17 isoform X1 [K04358]
PIK3R2 (117038261): phosphatidylinositol 3-kinase regulatory subunit beta isoform X1 [K02649]
FGF22 (117038267): fibroblast growth factor 22 [K04358]
VAV1 (117038345): proto-oncogene vav [K05730]
P2RY1 (117038353): P2Y purinoceptor 1 [K04270]
PDGFC (117038535): platelet-derived growth factor C [K05450]

Compounds on the reference map, across all species
GDP; GTP; Calcium cation; Diacylglycerol; 3',5'-Cyclic AMP

Related pathways
MAPK signaling pathway; Ras signaling pathway; Calcium signaling pathway; PI3K-Akt signaling pathway; Focal adhesion; Adherens junction; T cell receptor signaling pathway; Regulation of actin cytoskeleton
